Porphyrin metabolism - Corynebacterium phocae
KEGG pathway cpho00860
Organism: Corynebacterium phocae (Prokaryotes > Bacteria > Actinomycetota > Corynebacterium)
Projected from a reference pathway through KEGG orthologs, so not all of it need apply to this organism.
Class: Metabolism > Metabolism of cofactors and vitamins

Porphyrins are a group of chemical compounds with the backbone ring structure consisting of four linked pyrrole units. Metal complexes of porphyrins, as well as those of corrinoids with the one-carbon shorter ring structure, play important biological roles. They include iron-containing heme, magnesium-containing chlorophyll, nickel-containing coenzyme F430 and cobalt-containing cobamide (such as vitamin B12 coenzyme) as shown in this map.

## Heme biosynthesis, bacteria, glutamyl-tRNA => coproporphyrin III => heme (module M00926, complete in this genome)
1. L-Glutamyl-tRNA(Glu) => (S)-4-Amino-5-oxopentanoate. L-Glutamyl-tRNA(Glu) + NADPH + H+ <=> (S)-4-Amino-5-oxopentanoate + tRNA(Glu) + NADP+ (R04109, EC 1.2.1.70). Catalysed by glutamyl-tRNA reductase: CPHO_01645.
2. (S)-4-Amino-5-oxopentanoate => 5-Aminolevulinate. 5-Aminolevulinate <=> (S)-4-Amino-5-oxopentanoate (R02272, EC 5.4.3.8). Catalysed by glutamate-1-semialdehyde 2,1-aminomutase: CPHO_01700.
3. 5-Aminolevulinate => Porphobilinogen. 2 5-Aminolevulinate <=> Porphobilinogen + 2 H2O (R00036, EC 4.2.1.24). Catalysed by porphobilinogen synthase: CPHO_01660.
4. Porphobilinogen => Hydroxymethylbilane. 4 Porphobilinogen + H2O <=> Hydroxymethylbilane + 4 Ammonia (R00084, EC 2.5.1.61). Catalysed by hydroxymethylbilane synthase: CPHO_01650.
5. Hydroxymethylbilane => Uroporphyrinogen III. Hydroxymethylbilane <=> Uroporphyrinogen III + H2O (R03165, EC 4.2.1.75). Catalysed by uroporphyrinogen III methyltransferase / synthase: CPHO_01655.
6. Uroporphyrinogen III => Coproporphyrinogen III. Uroporphyrinogen III <=> Coproporphyrinogen III + 4 CO2 (R03197, EC 4.1.1.37). Catalysed by uroporphyrinogen decarboxylase: CPHO_01675.
7. Coproporphyrinogen III => Coproporphyrin III. Coproporphyrinogen III + 3 Oxygen <=> Coproporphyrin III + 3 Hydrogen peroxide (R04178, EC 1.3.3.15). Catalysed by protoporphyrinogen/coproporphyrinogen III oxidase: CPHO_01680.
8. Coproporphyrin III => Fe-coproporphyrin III. Fe-coproporphyrin III + 2 H+ <=> Coproporphyrin III + Fe2+ (R11329, EC 4.99.1.9). Catalysed by protoporphyrin/coproporphyrin ferrochelatase: CPHO_05965.
9. Fe-coproporphyrin III => Heme. Fe-coproporphyrin III + 2 Hydrogen peroxide <=> Heme + 2 CO2 + 4 H2O (R11522, EC 1.3.98.5). Catalysed by hydrogen peroxide-dependent heme synthase: CPHO_05320.

## Heme biosynthesis, plants and bacteria, glutamate => heme (module M00121, partly present)
1. L-Glutamate => L-Glutamyl-tRNA(Glu). tRNA(Glu) + L-Glutamate + ATP <=> L-Glutamyl-tRNA(Glu) + Diphosphate + AMP (R05578, EC 6.1.1.17). Catalysed by glutamyl-tRNA synthetase: CPHO_06890, CPHO_00920.
2. L-Glutamyl-tRNA(Glu) => (S)-4-Amino-5-oxopentanoate. Reaction R04109 (CPHO_01645), as in step 1 of module M00926.
3. (S)-4-Amino-5-oxopentanoate => 5-Aminolevulinate. Reaction R02272 (CPHO_01700), as in step 2 of module M00926.
4. 5-Aminolevulinate => Porphobilinogen. Reaction R00036 (CPHO_01660), as in step 3 of module M00926.
5. Porphobilinogen => Hydroxymethylbilane. Reaction R00084 (CPHO_01650), as in step 4 of module M00926.
6. Hydroxymethylbilane => Uroporphyrinogen III. Reaction R03165 (CPHO_01655), as in step 5 of module M00926.
7. Uroporphyrinogen III => Coproporphyrinogen III. Reaction R03197 (CPHO_01675), as in step 6 of module M00926.
8. Coproporphyrinogen III => Protoporphyrinogen IX. Reaction R03220 or R06895. No gene is listed for this step.
9. Protoporphyrinogen IX => Protoporphyrin. Protoporphyrinogen IX + 3 Oxygen <=> Protoporphyrin + 3 Hydrogen peroxide (R03222, EC 1.3.3.4). Catalysed by protoporphyrinogen/coproporphyrinogen III oxidase: CPHO_01680.
10. Protoporphyrin => Heme. Protoporphyrin + Fe2+ <=> Heme + 2 H+ (R00310, EC 4.98.1.1). Catalysed by protoporphyrin/coproporphyrin ferrochelatase: CPHO_05965.

## Further reactions
- Uroporphyrinogen III => Precorrin 2. 2 S-Adenosyl-L-methionine + Uroporphyrinogen III <=> 2 S-Adenosyl-L-homocysteine + Precorrin 2 (R03194, EC 2.1.1.107). Catalysed by uroporphyrinogen III methyltransferase / synthase: CPHO_01655.
- Precorrin 3A => Precorrin 3B. Precorrin 3A + Oxygen + NADH + H+ <=> Precorrin 3B + NAD+ + H2O (R05217, EC 1.14.13.83). Catalysed by precorrin-3B synthase: CPHO_06140.
- Dimethylbenzimidazole => N1-(5-Phospho-alpha-D-ribosyl)-5,6-dimethylbenzimidazole. Nicotinate D-ribonucleotide + Dimethylbenzimidazole <=> Nicotinate + N1-(5-Phospho-alpha-D-ribosyl)-5,6-dimethylbenzimidazole + H+ (R04148, EC 2.4.2.21). Catalysed by nicotinate-nucleotide--dimethylbenzimidazole phosphoribosyltransferase: CPHO_04065.
- N1-(5-Phospho-alpha-D-ribosyl)-5,6-dimethylbenzimidazole => alpha-Ribazole. N1-(5-Phospho-alpha-D-ribosyl)-5,6-dimethylbenzimidazole + H2O <=> alpha-Ribazole + Orthophosphate (R04594, EC 3.1.3.73). Catalysed by ribonuclease H / adenosylcobalamin/alpha-ribazole phosphatase: CPHO_03805.
- Uroporphyrinogen I => Coproporphyrinogen I. Uroporphyrinogen I <=> Coproporphyrinogen I + 4 CO2 (R04972, EC 4.1.1.37). Catalysed by uroporphyrinogen decarboxylase: CPHO_01675.
- Heme => Heme O. Heme + H2O + trans,trans-Farnesyl diphosphate <=> Heme O + Diphosphate (R07411, EC 2.5.1.141). Catalysed by heme o synthase: CPHO_05855.
- Heme O => Heme A. Heme O + H2O + 2 Acceptor <=> Heme A + 2 Reduced acceptor (R07412, EC 1.17.99.9). Catalysed by heme a synthase: CPHO_05865.
- Heme => Biliverdin + Fe2+. Heme + 6 Reduced ferredoxin + 3 Oxygen + 6 H+ <=> Biliverdin + Fe2+ + CO + 6 Oxidized ferredoxin + 3 H2O (R11579, EC 1.14.15.20). Catalysed by heme oxygenase (biliverdin-producing, ferredoxin): CPHO_00285.

## Modules complete in this genome
- Heme biosynthesis, bacteria, glutamyl-tRNA => coproporphyrin III => heme (M00926)
